Organism: Rehaibacterium terrae. Proteins placed by automatic annotation (unreviewed entries).

Sub-pathway: agmatine from L-arginine
Step 1 of 1: arginine decarboxylase (EC 4.1.1.19). Genes: speA (HNQ58_002086, A0A7W7Y164)
  L-arginine + H(+) = agmatine + CO2 [RHEA:17641]

Pathway: agmatine biosynthesis (amine and polyamine biosynthesis) in Rehaibacterium terrae.
